Organism: Solanum lycopersicum
Source: MapMan bin assignment (PLAZA 5.0)

Factor (1):
LOC101255388

Factor (1):
- Solyc04g050150.4

MapMan bin: Chromatin organisation > nucleosome remodeling > other chromatin remodeling activities > Rad54-like group
Identifier: 12.4.8.1
Parent bin: Chromatin organisation > nucleosome remodeling > other chromatin remodeling activities
Child terms with annotated genes: Chromatin organisation > nucleosome remodeling > other chromatin remodeling activities > Rad54-like group > chromatin remodeling factor (RAD54) (1); Chromatin organisation > nucleosome remodeling > other chromatin remodeling activities > Rad54-like group > chromatin remodeling factor (ATRX) (1)
